# Non-homologous end-joining - Pangasianodon hypophthalmus (striped catfish)
KEGG pathway phyp03450
Organism: Pangasianodon hypophthalmus (striped catfish) (Eukaryotes > Animals > Fishes > Siluriformes)
The steps and any description are KEGG's general ones. This genome's genes are matched to them by orthology.
Class: Genetic Information Processing > Replication and repair

## Genes
  dntt (113539039): DNA nucleotidylexotransferase isoform X1 [K00977; EC 2.7.7.31]
  poll (113537583): DNA polymerase lambda isoform X1 [K03512; EC 2.7.7.7, 4.2.99.-]
  polm (113544719): DNA-directed DNA/RNA polymerase mu isoform X1 [K03513; EC 2.7.7.7]
  fen1 (113533754): flap endonuclease 1 [K04799; EC 3.1.-.-]
  zgc:110269 (113546351): probable flap endonuclease 1 homolog [K04799; EC 3.1.-.-]
  prkdc (113540485): DNA-dependent protein kinase catalytic subunit isoform X1 [K06642; EC 2.7.11.1]
  lig4 (113537759): DNA ligase 4 [K10777; EC 6.5.1.1]
  mre11a (113543347): double-strand break repair protein MRE11 [K10865]
  rad50 (113541563): DNA repair protein RAD50 isoform X1 [K10866; EC 3.6.-.-]
  xrcc6 (113527463): X-ray repair cross-complementing protein 6 [K10884]
  xrcc5 (113526291): ATP-dependent DNA helicase 2 subunit 2 [K10885]
  xrcc4 (113544785): DNA-repair protein XRCC4 [K10886]
  dclre1c (113531777): DNA cross-link repair 1C protein [K10887; EC 3.1.-.-]
  nhej1 (113529471): non-homologous end-joining factor 1 [K10980]
